Organism: Halalkaliarchaeum desulfuricum AArc-Sl, genome GCF_002952775.1 (Euryarchaeota); 5 of 11 orthologous groups of one pathway present.

- Gdh, Glucose 1-dehydrogenase (COG1063; EC 1.1.1.47): AArcSl_RS01255 (WP_119813941.1, 358 aa), AArcSl_RS04690 (WP_119815711.1, 335 aa), AArcSl_RS12805 (WP_119819957.1, 356 aa)
- Gad, Gluconate dehydratase (COG4948; EC 4.2.1.39): AArcSl_RS05240 (WP_119816014.1, 412 aa), AArcSl_RS08900 (WP_119817895.1, 372 aa), AArcSl_RS09715 (WP_119818295.1, 347 aa), AArcSl_RS12430 (WP_119819748.1, 367 aa), AArcSl_RS14275 (WP_119820745.1, 405 aa)
- CutA, Glyceraldehyde dehydrogenase large chain (COG1529; EC 1.2.99.8): AArcSl_RS12595 (WP_119819840.1, 809 aa), AArcSl_RS12610 (WP_119819845.1, 811 aa)
- CutC, Glyceraldehyde dehydrogenase small chain (COG2080; EC 1.2.99.8): AArcSl_RS12600 (WP_245883246.1, 170 aa), AArcSl_RS12615 (WP_119819848.1, 181 aa)
- GckA, Glycerate 2-kinase (COG2379; EC 2.7.1.165): AArcSl_RS11505 (WP_119819243.1, 476 aa)
Not found in this genome: Gld (COG2303), Gnl (COG3386), GntK (COG3265), GntF (COG1070), CutB (COG1319), GarK (COG1929)

Pathway or system: Non-phosphorylated Entner-Doudoroff pathway.
